Pathway: RNA polymerase - Pseudomonas avellanae
KEGG pathway pavl03020
Organism: Pseudomonas avellanae (Prokaryotes > Bacteria > other Gammaproteobacteria > Pseudomonas)
Derived from the reference map by orthology, which does not show that the pathway is active here.
Class: Genetic Information Processing > Transcription

[Genes]
  rpoB (BKM03_03510): DNA-directed RNA polymerase subunit beta [K03043; EC 2.7.7.6]
  rpoC (BKM03_03515): DNA-directed RNA polymerase subunit beta' [K03046; EC 2.7.7.6]
  BKM03_03670: DNA-directed RNA polymerase subunit alpha [K03040; EC 2.7.7.6]
  BKM03_00720: DNA-directed RNA polymerase subunit omega [K03060; EC 2.7.7.6]
